Pyridoxine 5'-phosphate biosynthesis in Frigoriflavimonas asaccharolytica

Class: Cofactor biosynthesis. Proteins placed by automatic annotation (unreviewed entries).

Sub-pathway: pyridoxine 5'-phosphate from D-erythrose 4-phosphate
Step 3 of 5: phosphoserine transaminase (EC 2.6.1.52). Genes: serC (HNQ03_002119, A0A8J8KBY1)
  4-(phosphooxy)-L-threonine + 2-oxoglutarate = (R)-3-hydroxy-2-oxo-4-phosphooxybutanoate + L-glutamate [RHEA:16573]
  O-phospho-L-serine + 2-oxoglutarate = 3-phosphooxypyruvate + L-glutamate [RHEA:14329]
Step 5 of 5: pyridoxine 5'-phosphate synthase (EC 2.6.99.2). Genes: pdxJ (HNQ03_002289, A0A8J8GCI7)
  3-amino-2-oxopropyl phosphate + 1-deoxy-D-xylulose 5-phosphate = pyridoxine 5'-phosphate + phosphate + 2 H2O + H(+) [RHEA:15265]
